Folate biosynthesis - Nakamurella multipartita
KEGG pathway nml00790
Organism: Nakamurella multipartita (Prokaryotes > Bacteria > Actinomycetota > Nakamurella)
The steps and any description are KEGG's general ones. This genome's genes are matched to them by orthology.
Class: Metabolism > Metabolism of cofactors and vitamins

[Tetrahydrofolate biosynthesis, GTP => THF (module M00126, partly present)]
(1) GTP => Formamidopyrimidine nucleoside triphosphate. GTP + H2O <=> Formamidopyrimidine nucleoside triphosphate (R00428, EC 3.5.4.16). Catalysed by GTP cyclohydrolase IA: Namu_0849, Namu_3643.
(2) Formamidopyrimidine nucleoside triphosphate => 2,5-Diaminopyrimidine nucleoside triphosphate. Formamidopyrimidine nucleoside triphosphate + H2O <=> 2,5-Diaminopyrimidine nucleoside triphosphate + Formate (R05046, EC 3.5.4.16). Catalysed by GTP cyclohydrolase IA: Namu_0849, Namu_3643.
(3) 2,5-Diaminopyrimidine nucleoside triphosphate <=> 2,5-Diamino-6-(5'-triphosphoryl-3',4'-trihydroxy-2'-oxopentyl)-amino-4-oxopyrimidine (R05048, EC 3.5.4.16). Catalysed by GTP cyclohydrolase IA: Namu_0849, Namu_3643.
(4) 2,5-Diamino-6-(5'-triphosphoryl-3',4'-trihydroxy-2'-oxopentyl)-amino-4-oxopyrimidine => 7,8-Dihydroneopterin 3'-triphosphate. 7,8-Dihydroneopterin 3'-triphosphate + H2O <=> 2,5-Diamino-6-(5'-triphosphoryl-3',4'-trihydroxy-2'-oxopentyl)-amino-4-oxopyrimidine (R04639, EC 3.5.4.16). Catalysed by GTP cyclohydrolase IA: Namu_0849, Namu_3643.
(5) 7,8-Dihydroneopterin 3'-triphosphate => Dihydroneopterin phosphate. Reaction R04638. No gene is listed for this step.
(6) Dihydroneopterin phosphate => 7,8-Dihydroneopterin. Reaction R04621. No gene is listed for this step.
(7) 7,8-Dihydroneopterin => 6-(Hydroxymethyl)-7,8-dihydropterin. 7,8-Dihydroneopterin <=> Glycolaldehyde + 6-(Hydroxymethyl)-7,8-dihydropterin (R03504, EC 4.1.2.25). Catalysed by 7,8-dihydroneopterin aldolase/epimerase/oxygenase: Namu_0851.
(8) 6-(Hydroxymethyl)-7,8-dihydropterin => 6-Hydroxymethyl-7,8-dihydropterin diphosphate. ATP + 6-(Hydroxymethyl)-7,8-dihydropterin <=> AMP + 6-Hydroxymethyl-7,8-dihydropterin diphosphate (R03503, EC 2.7.6.3). Catalysed by 2-amino-4-hydroxy-6-hydroxymethyldihydropteridine diphosphokinase: Namu_0852.
(9) From the product of step 7: 6-(Hydroxymethyl)-7,8-dihydropterin => Dihydropteroate. 6-(Hydroxymethyl)-7,8-dihydropterin + 4-Aminobenzoate <=> Dihydropteroate + H2O (R03066, EC 2.5.1.15). Catalysed by dihydropteroate synthase: Namu_0850.
(10) From the product of step 8: 6-Hydroxymethyl-7,8-dihydropterin diphosphate => Dihydropteroate. 6-Hydroxymethyl-7,8-dihydropterin diphosphate + 4-Aminobenzoate <=> Diphosphate + Dihydropteroate (R03067, EC 2.5.1.15). Catalysed by dihydropteroate synthase: Namu_0850.
(11) Dihydropteroate => Dihydrofolate. ATP + Dihydropteroate + L-Glutamate <=> ADP + Orthophosphate + Dihydrofolate (R02237, EC 6.3.2.12, 6.3.2.17). Catalysed by dihydrofolate synthase / folylpolyglutamate synthase: Namu_1496.
(12) Dihydrofolate <=> Tetrahydrofolate. Tetrahydrofolate + NAD+ <=> Dihydrofolate + NADH + H+ (R00936, EC 1.5.1.3). Catalysed by dihydrofolate reductase: Namu_2811. Alternatively: Tetrahydrofolate + NADP+ <=> Dihydrofolate + NADPH + H+ (R00939, EC 1.5.1.3). Catalysed by dihydrofolate reductase: Namu_2811.

[Molybdenum cofactor biosynthesis, GTP => molybdenum cofactor (module M00880, partly present)]
(1) GTP => (8S)-3',8-Cyclo-7,8-dihydroguanosine 5'-triphosphate. GTP + S-Adenosyl-L-methionine + Reduced acceptor <=> (8S)-3',8-Cyclo-7,8-dihydroguanosine 5'-triphosphate + 5'-Deoxyadenosine + L-Methionine + Acceptor (R09394, EC 4.1.99.22). Catalysed by GTP 3',8-cyclase: Namu_4751.
(2) (8S)-3',8-Cyclo-7,8-dihydroguanosine 5'-triphosphate => Precursor Z. (8S)-3',8-Cyclo-7,8-dihydroguanosine 5'-triphosphate + H2O <=> Precursor Z + Diphosphate (R11372, EC 4.6.1.17). Catalysed by cyclic pyranopterin monophosphate synthase: Namu_4766.
(3) Precursor Z => Molybdopterin. Precursor Z + 2 Thiocarboxy-[sulfur-carrier protein] <=> Molybdopterin + 2 Sulfur-carrier protein (R09395, EC 2.8.1.12). Catalysed by molybdopterin synthase catalytic subunit: Namu_4763.
(4) Molybdopterin => Adenylated molybdopterin. Reaction R09726. No gene is listed for this step.
(5) Adenylated molybdopterin => Molybdoenzyme molybdenum cofactor. Adenylated molybdopterin + Molybdate <=> Molybdoenzyme molybdenum cofactor + AMP + H2O (R09735, EC 2.10.1.1). Catalysed by molybdopterin molybdotransferase: Namu_4643, Namu_4830.

[Further reactions]
- GTP => 2,5-Diamino-6-(5-phospho-D-ribosylamino)pyrimidin-4(3H)-one. GTP + 4 H2O <=> Formate + 2,5-Diamino-6-(5-phospho-D-ribosylamino)pyrimidin-4(3H)-one + 2 Orthophosphate (R00425, EC 3.5.4.25). Catalysed by 3,4-dihydroxy 2-butanone 4-phosphate synthase / GTP cyclohydrolase II: Namu_4151.
- 7,8-Dihydroneopterin => 7,8-Dihydroxanthopterin. 7,8-Dihydroneopterin + Oxygen <=> 7,8-Dihydroxanthopterin + Formate + Glycolaldehyde (R11037, EC 1.13.11.81). Catalysed by 7,8-dihydroneopterin aldolase/epimerase/oxygenase: Namu_0851.
- 7,8-Dihydroneopterin <=> 7,8-Dihydromonapterin (R11073, EC 5.1.99.8). Catalysed by 7,8-dihydroneopterin aldolase/epimerase/oxygenase: Namu_0851.
- Dihydrofolate <=> Folate. Dihydrofolate + NAD+ <=> Folate + NADH + H+ (R02235, EC 1.5.1.3). Catalysed by dihydrofolate reductase: Namu_2811.
- Folate => Tetrahydrofolate. Tetrahydrofolate + 2 NAD+ <=> Folate + 2 NADH + 2 H+ (R00937, EC 1.5.1.3). Catalysed by dihydrofolate reductase: Namu_2811.
- Tetrahydrofolate <=> THF-L-glutamate. ATP + Tetrahydrofolate + L-Glutamate <=> ADP + Orthophosphate + THF-L-glutamate (R00942, EC 6.3.2.17). Catalysed by dihydrofolate synthase / folylpolyglutamate synthase: Namu_1496.
- Folate => Tetrahydrofolate. Tetrahydrofolate + 2 NADP+ <=> Folate + 2 NADPH + 2 H+ (R00940, EC 1.5.1.3). Catalysed by dihydrofolate reductase: Namu_2811.
- Dihydrofolate <=> Folate. Dihydrofolate + NADP+ <=> Folate + NADPH + H+ (R02236, EC 1.5.1.3). Catalysed by dihydrofolate reductase: Namu_2811.
- 4a-Hydroxytetrahydrobiopterin => Dihydrobiopterin. 4a-Hydroxytetrahydrobiopterin <=> Dihydrobiopterin + H2O (R04734, EC 4.2.1.96). Catalysed by 4a-hydroxytetrahydrobiopterin dehydratase: Namu_1418.
- 7,8-Dihydrobiopterin => Tetrahydrobiopterin. Tetrahydrobiopterin + NADP+ <=> 7,8-Dihydrobiopterin + NADPH + H+ (R11765, EC 1.5.1.3). Catalysed by dihydrofolate reductase: Namu_2811.
- Chorismate => 4-Amino-4-deoxychorismate. Chorismate + L-Glutamine <=> 4-Amino-4-deoxychorismate + L-Glutamate (R01716, EC 2.6.1.85). Catalysed by para-aminobenzoate synthetase component II: Namu_0075; para-aminobenzoate synthetase component I: Namu_3622, Namu_4017.
- 4-Amino-4-deoxychorismate => 4-Aminobenzoate. 4-Amino-4-deoxychorismate <=> 4-Aminobenzoate + Pyruvate (R05553, EC 4.1.3.38). Catalysed by 4-amino-4-deoxychorismate lyase: Namu_5028.
- THF-polyglutamate <=> THF-polyglutamate. ATP + THF-polyglutamate(n) + L-Glutamate <=> ADP + Orthophosphate + THF-polyglutamate(n+1) (R04241, EC 6.3.2.17). Catalysed by dihydrofolate synthase / folylpolyglutamate synthase: Namu_1496.
